Stenotrophomonas muris S8
=========================

Carbohydrate-active enzymes of this genome, by CAZy family (locus or protein name [GenBank protein]).
Taxonomy ID: 2963283
Lineage: cellular organisms; Bacteria; Pseudomonadati; Pseudomonadota; Gammaproteobacteria; Lysobacterales; Lysobacteraceae; Stenotrophomonas
Glycoside Hydrolases (GH) in 45 proteins; GlycosylTransferases (GT) in 36 proteins; Polysaccharide Lyases (PL) in 1 proteins; Carbohydrate Esterases (CE) in 7 proteins; Auxiliary Activitys (AA) in 2 proteins; Carbohydrate-Binding Modules (CBM) in 16 proteins

GH2 (1): ACUVWM_09425 [YAJ72138.1]
GH3 (5): ACUVWM_01935 [YAJ70741.1]; ACUVWM_10760 [YAJ72389.1]; ACUVWM_10735 [YAJ72385.1]; ACUVWM_15330 (NagZ) [YAJ69243.1]; ACUVWM_12420 [YAJ68700.1]
GH13 (4): ACUVWM_05620 [YAJ71428.1]; ACUVWM_11720 (TreY) [YAJ68569.1]; ACUVWM_11120 [YAJ68455.1]; ACUVWM_05595 [YAJ71423.1]
GH15 (1): ACUVWM_16295 [YAJ69433.1]
GH18 (1): ACUVWM_14425 [YAJ69073.1]
GH19 (2): ACUVWM_12785 [YAJ68766.1]; ACUVWM_13240 [YAJ68849.1]
GH20 (1): ACUVWM_17795 [YAJ69721.1]
GH23 (3): ACUVWM_02295 [YAJ70811.1]; ACUVWM_07285 [YAJ71748.1]; ACUVWM_17720 [YAJ69706.1]
GH23+CBM50 (2): ACUVWM_04760 [YAJ71268.1]; ACUVWM_14690 [YAJ69121.1]
GH24 (1): ACUVWM_16045 [YAJ69384.1]
GH31+CBM32+CBM51 (1): ACUVWM_20130 [YAJ70160.1]
GH43 (1): ACUVWM_10725 [YAJ72383.1]
GH43+CBM91 (1): ACUVWM_10740 [YAJ72456.1]
GH67 (1): ACUVWM_10750 [YAJ72387.1]
GH73 (1): ACUVWM_09985 (FlgJ) [YAJ72243.1]
GH77 (1): ACUVWM_11725 [YAJ68570.1]
GH92 (3): ACUVWM_09400 [YAJ72133.1]; ACUVWM_17395 [YAJ69647.1]; ACUVWM_11475 [YAJ68522.1]
GH97 (1): ACUVWM_05605 [YAJ71425.1]
GH102 (1): ACUVWM_00645 (MltA) [YAJ70504.1]
GH103 (2): ACUVWM_21100 [YAJ70335.1]; ACUVWM_17900 (MltB) [YAJ69742.1]
GH104 (1): ACUVWM_18645 [YAJ69886.1]
GH109 (1): ACUVWM_20120 [YAJ70158.1]
GH144 (1): ACUVWM_13820 [YAJ68964.1]
GH186 (1): ACUVWM_00315 [YAJ70439.1]
GHnc (2): ACUVWM_00830 [YAJ70541.1]; ACUVWM_12835 [YAJ68771.1]
GT1 (1): ACUVWM_20800 [YAJ70287.1]
GT2 (10): ACUVWM_10635 [YAJ72366.1]; ACUVWM_20855 [YAJ70298.1]; ACUVWM_18310 (MdoH) [YAJ69823.1]; ACUVWM_13990 (PgaC) [YAJ72474.1]; ACUVWM_00940 [YAJ70563.1]; ACUVWM_03020 [YAJ70954.1]; ACUVWM_02735 [YAJ70898.1]; ACUVWM_18880 [YAJ69928.1]; ACUVWM_20635 [YAJ70256.1]; ACUVWM_15775 [YAJ69330.1]
GT2+GTnc (1): ACUVWM_15960 [YAJ69367.1]
GT4 (3): ACUVWM_04300 [YAJ71188.1]; ACUVWM_17385 [YAJ69645.1]; ACUVWM_14570 [YAJ69098.1]
GT5 (1): ACUVWM_11740 (GlgA) [YAJ72461.1]
GT9 (1): ACUVWM_04800 [YAJ71275.1]
GT19 (1): ACUVWM_06755 (LpxB) [YAJ72420.1]
GT20 (1): ACUVWM_16300 (OtsA) [YAJ69434.1]
GT28 (1): ACUVWM_03270 (MurG) [YAJ70999.1]
GT30 (1): ACUVWM_17370 (WaaA) [YAJ69642.1]
GT41 (1): ACUVWM_03805 [YAJ71098.1]
GT51 (4): ACUVWM_16825 [YAJ69536.1]; ACUVWM_15595 (PbpC) [YAJ69294.1]; ACUVWM_15780 (MtgA) [YAJ69331.1]; ACUVWM_15955 (MrcB) [YAJ69366.1]
GT119 (3): ACUVWM_17915 (RodA) [YAJ69745.1]; ACUVWM_17910 (RodA) [YAJ69744.1]; ACUVWM_03265 (FtsW) [YAJ70998.1]
GT121 (2): ACUVWM_18885 [YAJ72499.1]; ACUVWM_17380 [YAJ69644.1]
GTnc (4): ACUVWM_03065 [YAJ70961.1]; ACUVWM_02740 [YAJ70899.1]; ACUVWM_03015 [YAJ70953.1]; ACUVWM_02725 [YAJ70896.1]
PL5 (1): ACUVWM_06665 [YAJ71631.1]
CE4 (1): ACUVWM_17490 (fragment) [YAJ69663.1]
CE4+GH153 (1): ACUVWM_13985 (PgaB) [YAJ68994.1]
CE9 (2): ACUVWM_17765 (NagA) [YAJ69715.1]; ACUVWM_20155 (NagA) [YAJ70165.1]
CE11 (1): ACUVWM_03300 (LpxC) [YAJ71004.1]
CE14 (1): ACUVWM_10645 [YAJ72368.1]
CE20 (1): ACUVWM_10745 [YAJ72386.1]
AA10+CBM73 (2): ACUVWM_20440 [YAJ70220.1]; ACUVWM_20435 [YAJ70219.1]
CBM12+GH18 (1): ACUVWM_02940 [YAJ70938.1]
CBM32 (1): ACUVWM_09085 [YAJ72072.1]
CBM48+GH13 (2): ACUVWM_11710 (GlgX) [YAJ68567.1]; ACUVWM_11730 (TreZ) [YAJ68571.1]
CBM50 (4): ACUVWM_19370 [YAJ70021.1]; ACUVWM_18910 [YAJ69933.1]; ACUVWM_15075 [YAJ69194.1]; ACUVWM_07795 [YAJ71834.1]
CBMnc+GH13 (1): ACUVWM_11735 [YAJ68572.1]